Organism: Fusarium kuroshium. Proteins placed by automatic annotation (unreviewed entries).

Sub-pathway: D-ribose 5-phosphate from D-ribulose 5-phosphate (non-oxidative stage)
Step 1 of 1: ribose-5-phosphate isomerase (EC 5.3.1.6). Genes: CDV36_009516 (A0A3M2RZW3)
  aldehydo-D-ribose 5-phosphate = D-ribulose 5-phosphate [RHEA:14657]

Sub-pathway: D-glyceraldehyde 3-phosphate and beta-D-fructose 6-phosphate from D-ribose 5-phosphate and D-xylulose 5-phosphate (non-oxidative stage)
Step 2 of 3: transaldolase (EC 2.2.1.2). Genes: CDV36_008321 (A0A3M2S395), CDV36_002090 (A0A3M2SL37)
  D-sedoheptulose 7-phosphate + D-glyceraldehyde 3-phosphate = D-erythrose 4-phosphate + beta-D-fructose 6-phosphate [RHEA:17053]

Sub-pathway: D-ribulose 5-phosphate from D-glucose 6-phosphate (oxidative stage)
Step 1 of 3: glucose-6-phosphate dehydrogenase (NADP(+)) (EC 1.1.1.49); glucose-6-phosphate dehydrogenase [NAD(P)(+)] (EC 1.1.1.363). Genes: CDV36_016112 (A0A3M2R001)
  D-glucose 6-phosphate + NADP(+) = 6-phospho-D-glucono-1,5-lactone + NADPH + H(+) [RHEA:15841]
Step 2 of 3: 6-phosphogluconolactonase (EC 3.1.1.31). Genes: CDV36_015981 (A0A3M2R3C9), CDV36_008311 (A0A3M2S3M7)
  6-phospho-D-glucono-1,5-lactone + H2O = 6-phospho-D-gluconate + H(+) [RHEA:12556]
Step 3 of 3: phosphogluconate dehydrogenase (NADP(+)-dependent, decarboxylating) (EC 1.1.1.44). Genes: CDV36_015848 (A0A3M2R615), CDV36_009056 (A0A3M2S140)
  6-phospho-D-gluconate + NADP(+) = D-ribulose 5-phosphate + CO2 + NADPH [RHEA:10116]

Sub-pathway: D-xylulose 5-phosphate from D-ribulose 5-phosphate (non-oxidative stage)
Step 1 of 1: ribulose-phosphate 3-epimerase (EC 5.1.3.1). Genes: CDV36_001263 (A0A3M2SP27)
  D-ribulose 5-phosphate = D-xylulose 5-phosphate [RHEA:13677]

Pathway: pentose phosphate pathway (carbohydrate degradation) in Fusarium kuroshium.
